Organism: Cicer arietinum ICC4958
Source: Carietinum_icc4958Cyc enzyme list, placed on PMN pathways by enzyme name (computationally predicted pathway/genome database)

Steps:
1. L-aspartate + 2-oxoglutarate <=> oxaloacetate + L-glutamate (EC 2.6.1.1)
   enzyme: aspartate transaminase, encoded by Ca_14636, Ca_26006, Ca_02964, Ca_17070, Ca_09723

Genes (5): Ca_14636, Ca_26006, Ca_02964, Ca_17070, Ca_09723

The pathway described above is: L-aspartate degradation I

Identifier: ASPARTATE-DEG1-PWY
Pathway class: L-aspartate Degradation
Evidence in the reference record: computational

Summary (from the reference record of this pathway):
In prokaryotes and eukaryotes the four-carbon amino acid aspartate is converted to the corresponding keto acid oxaloacetate by transamination using α-ketoglutarate as acceptor of the amino group. This reversible reaction also biosynthesizes aspartate (see pathway L-aspartate biosynthesis). Oxaloacetate is a tricarboxylic acid (TCA) cycle intermediate, as shown in the pathway link. Oxaloacetate can also be converted by phosphoenolpyruvate carboxykinase to phosphoenolpyruvate for use in gluconeogenesis (see pathway gluconeogenesis I). Aspartate is therefore a link between amino acid and carbohydrate metabolism. In addition, aspartate is a precursor for the biosynthesis of many other compounds including lysine, threonine, methionine and NAD+ (see aspartate superpathway and L-aspartate biosynthesis).

There are also several other routes for aspartate degradation. In mammals and most land vertebrates, aspartate can be degraded by entering the urea cycle at the point of citrulline, and is ultimately converted to fumarate (see pathway urea cycle). In another eukaryotic route, aspartate is degraded to malate as part of the reversible malate-aspartate shuttle found in liver, heart and kidney. This is one of several shuttle mechanisms used to transfer electrons from cytosolic NADH produced by glycolysis into the mitochondrion, because NADH itself cannot cross the inner mitochondrial membrane (see pathway L-aspartate degradation II). In prokaryotes, aspartate can be degraded to fumarate by aspartate ammonia-lyase (see pathway L-glutamate degradation II). [Voet04] [Gottschalk86] [Salway04a]
